seleno-amino acid detoxification and volatilization II

Organism: Zea mays B97
Source: MaizeGDB_E2P2_B97 E2P2 pathway table (computationally predicted pathway/genome database)

Steps:
1. S-adenosyl-L-methionine + L-selenomethionine => S-adenosyl-L-homocysteine + Se-methyl-Se-L-methionine (EC 2.1.1.12; RXN-11062)
   enzyme: methionine S-methyltransferase, encoded by Zm00018ab373770
2. Se-methyl-Se-L-methionine + H+ => dimethylselenopropanoate-amine + CO2 (EC 4.1.1.-; RXN-12731)
   no enzyme is linked to this step in the database
3. dimethylselenopropanoate-amine + dioxygen + H2O => 3-dimethylselenopropionaldehyde + ammonium + hydrogen peroxide (EC 1.4.3.-; RXN-12732)
   no enzyme is linked to this step in the database
4. 3-dimethylselenopropionaldehyde + an oxidized electron carrier + H2O => dimethylselenoniopropanoate + a reduced two electron carrier + H+ (EC 1.2.-.-; RXN-12733)
   no enzyme is linked to this step in the database
5. dimethylselenoniopropanoate => dimethyl selenide + acrylate + H+ (EC 4.4.1.-; RXN-12762)
   no enzyme is linked to this step in the database

Genes (1): Zm00018ab373770

Identifier: PWY-6935
Synonyms: Se volatilization II; Se-compound volatilization II; selenium compound volatilization II; Se-amino acid detoxification and volatilization II; dimethyl selenide biosynthesis II; seleno-amino acid detoxification and volatilization via DMSeP
Pathway class: Seleno-Amino Acid Detoxification
Linked pathways: L-selenomethionine -> seleno-amino acid detoxification and volatilization I -> seleno-amino acid biosynthesis (plants)
Expected taxonomic range: Viridiplantae
Expected taxonomic range: Viridiplantae
References: PMID 10759525, 15012198, 14748935, 19309459, 19800657, 21628258, 19656903, 12376649, 10889264

Summary (from the reference record of this pathway):
General Background Selenium is an essential micronutrient for animals and humans but has not yet been proven to be an essential micronutrient for land plants [PMID 11683552, 16307305]. There is evidence, however, of Chlamydomonas proteins that contains a selenocysteine residue suggesting that algal species might also require Se0 [PMID 17105189, 12110581]. The health requirement of Se0 for humans and animals can be met by crops and forage plants that contain selenocompounds. Helianthus annuus among the oilseed crops was shown to be a good source for this micronutrient [PMID 15012198]. In addition, there is evidence that certain seleno-compounds, including selenomethionine, have anti-carcinogenic properties [PMID 14748935]. Despite its importance as a micronutrient, higher concentrations of Se0 are toxic to humans, other animals, and plants largely because transporters and enzymes involved in sulfur and sulfo-compound metabolism can often erroneously substitute Se0 for sulfur and can misincorporate seleno-amino acids into proteins [PMID 21913064, 12753978, 16661781]. In general, plants take up both selenate and selenite from soil. A series of reduction steps converts selenate to selenide / hydrogen selenide and this is assimilated into the seleno-amino acids selenocysteine and selenomethionine [PMID 19309459]. In Se accumulator plants, these seleno-amino acids may be modified to create organic seleno-compounds for storage. Seasonal weeds like Silene gallica and Avena sterilis ludoviciana along with perennial weeds like Cirsium arvense employ this strategy and accumulate high amounts of Se0 [PMID 19800657]. Se accumulation can help to protect plants against attacks by prairie dogs, insects, and fungi (see refs in [PMID 21628258]). Other plants, like Arabidopsis thaliana col generate seleno-compounds as well, but rather than storing them, they transform them into less toxic volatile compounds such as dimethyl selenide (DMSe) that can then be released from the plants [PMID 10759525]. This process is also called phytovolatilization [PMID 19656903]. While these strategies directly benefit the plants that employ them, they can also be put to use for the phytoremediation of seleniferous soils that contain dangerously high amounts of Se0. Numerous insights into endogenous seleno-compound metabolism in plants have been gained through efforts to engineer plants that show improved selenium phytoremediation abilities [PMID 15005814, 19800657, 19893365, 17445958, 10759525]. About This Pathway To reduce the risk of misincorporating selenomethionine into proteins, this compound can be methylated to form the non-coding seleno-amino acid Se-methyl-Se-methionine. Some Se hyperaccumulating plants may sequester this compound. Both Se-non-accumulators and accumulators may also further metabolize Se-methyl-Se-methionine to produce the volatile dimethyl selenide. This could occur in at least two manners. Many plants, such as Arabidopsis, may simply break down Se-methyl-Se-methionine in a one-step process that could be based on chemical decomposition or enzyme catalysis [PMID 12376649]. However, as depicted in this pathway, halophytic species likely produce dimethyl selenide through a four-step process that mimics their dimethylsulfoniopropionate (DMSP) biosynthesis pathway. In Brassica juncea the intermediate compound dimethylselenoniopropionate serves as an excellent precursor for dimethyl selenide production [PMID 10759525]. Moreover, there is evidence that Spartina alterniflora produces dimethylselenoniopropionate when grown in the presence of elevated levels of selenate, providing further support for this biosynthetic route in planta. The Spartina enzymes shown to function in DMSP biosynthesis [PMID 10889264] may perform analogous functions in DMSeP production.
